Flp/Tad pili in Dickeya dadantii 3937

Genome GCF_000147055.1 (Gammaproteobacteria); 2 of 12 orthologous groups present.

- CpaF, Flp/Tad pilus assembly ATPase CpaF/TadA (COG4962): DDA3937_RS03995 (WP_193345739.1, 317 aa)
- TadD, Flp/Tad pilus assembly pilotin TadD, contains TPR repeats (COG5010): DDA3937_RS08770 (WP_033111793.1, 388 aa)
Not found in this genome: CpaA (COG4960), CpaB (COG3745), CpaC (COG4964), CpaE (COG4963), Flp (COG3847), RcpB (COG6008), TadB (COG4965), TadC (COG2064), TadE (COG4961), TadF (COG6007)
